Ethanolamine degradation in Pollutimonas nitritireducens

Class: Amine and polyamine degradation. Proteins placed by automatic annotation (unreviewed entries).

Member: ethanolamine ammonia-lyase (EC 4.3.1.7). Genes: eutC (CR155_01090, A0A2N4UKY1), eutB (CR155_01095, A0A2N4UKY2)
  ethanolamine = acetaldehyde + NH4(+) [RHEA:15313]
